XMP biosynthesis via de novo pathway in Dolosicoccus paucivorans

Class: Purine metabolism. Proteins placed by automatic annotation (unreviewed entries).

Sub-pathway: XMP from IMP
Step 1 of 1: IMP dehydrogenase (EC 1.1.1.205). Genes: guaB (CJ205_02315, A0A2N6SNW9)
  IMP + NAD(+) + H2O = XMP + NADH + H(+) [RHEA:11708]
